Sphingolipid metabolism - Mucilaginibacter celer
KEGG pathway muh00600
Organism: Mucilaginibacter celer (Prokaryotes > Bacteria > Bacteroidota > Mucilaginibacter)
Genes are placed on KEGG's reference pathway by orthology. The organism may not use every step.
Class: Metabolism > Lipid metabolism

Reactions:
Dihydroceramide => N-Acylsphingosine. Dihydroceramide + 2 Ferrocytochrome b5 + Oxygen + 2 H+ <=> N-Acylsphingosine + 2 Ferricytochrome b5 + 2 H2O (R06519, EC 1.14.19.17). Catalysed by sphingolipid 4-desaturase/C4-monooxygenase: HYN43_001880.
Digalactosylceramide => Galactosylceramide. Digalactosylceramide + H2O <=> Galactosylceramide + D-Galactose (R04019, EC 3.2.1.22). Catalysed by alpha-galactosidase: HYN43_000770, HYN43_014620, HYN43_001855, HYN43_028770.
Sulfatide => Galactosylceramide. Sulfatide + H2O <=> Galactosylceramide + Sulfate (R04856, EC 3.1.6.8). Catalysed by arylsulfatase A: HYN43_017240.
Glucosylceramide => N-Acylsphingosine. Glucosylceramide + H2O <=> D-Glucose + N-Acylsphingosine (R01498, EC 3.2.1.45). Catalysed by glucosylceramidase: HYN43_000880, HYN43_014790, HYN43_023980, HYN43_023990, HYN43_024240.
Lactosylceramide => Glucosylceramide. Lactosylceramide + H2O <=> Glucosylceramide + D-Galactose (R03355, EC 3.2.1.23). Catalysed by beta-galactosidase: HYN43_009620, HYN43_009630, HYN43_009675, HYN43_006380, HYN43_020070, HYN43_003675.
Lactosylceramide sulfate => Lactosylceramide. Lactosylceramide sulfate + H2O <=> Lactosylceramide + Sulfate (R12961, EC 3.1.6.8). Catalysed by arylsulfatase A: HYN43_017240.
Gangliotriaosylceramide-II3 sulfate => Lactosylceramide sulfate. Gangliotriaosylceramide-II3 sulfate + H2O <=> Lactosylceramide sulfate + N-Acetyl-D-galactosamine (R12963, EC 3.2.1.52). Catalysed by hexosaminidase: HYN43_024920, HYN43_012680, HYN43_027070, HYN43_002150, HYN43_002220, HYN43_006660, HYN43_006855.
GM4 => Galactosylceramide. Galactosylceramide + N-Acetylneuraminate <=> GM4 + H2O (R04018, EC 3.2.1.18). Catalysed by sialidase-1: HYN43_014575.
Globoside => alpha-D-Galactosyl-(1->4)-beta-D-galactosyl-(1->4)-beta-D-glucosyl-(1<->1)-ceramide. alpha-D-Galactosyl-(1->4)-beta-D-galactosyl-(1->4)-beta-D-glucosyl-(1<->1)-ceramide + N-Acetyl-D-galactosamine <=> Globoside + H2O (R04184, EC 3.2.1.52). Catalysed by hexosaminidase: HYN43_024920, HYN43_012680, HYN43_027070, HYN43_002150, HYN43_002220, HYN43_006660, HYN43_006855.
alpha-D-Galactosyl-(1->4)-beta-D-galactosyl-(1->4)-beta-D-glucosyl-(1<->1)-ceramide => Lactosylceramide. alpha-D-Galactosyl-(1->4)-beta-D-galactosyl-(1->4)-beta-D-glucosyl-(1<->1)-ceramide + H2O <=> D-Galactose + Lactosylceramide (R03618, EC 3.2.1.22). Catalysed by alpha-galactosidase: HYN43_000770, HYN43_014620, HYN43_001855, HYN43_028770.
N-Acetyl-D-galactosaminyl-(N-acetylneuraminyl)-D-galactosyl-D-glucosylceramide => GM3. N-Acetyl-D-galactosaminyl-(N-acetylneuraminyl)-D-galactosyl-D-glucosylceramide + H2O <=> GM3 + N-Acetyl-D-galactosamine (R04586, EC 3.2.1.52). Catalysed by hexosaminidase: HYN43_024920, HYN43_012680, HYN43_027070, HYN43_002150, HYN43_002220, HYN43_006660, HYN43_006855.
GM3 => Lactosylceramide. Lactosylceramide + N-Acetylneuraminate <=> GM3 + H2O (R03491, EC 3.2.1.18). Catalysed by sialidase-1: HYN43_014575.
GA2 => Lactosylceramide. GA2 + H2O <=> Lactosylceramide + N-Acetyl-D-galactosamine (R03492, EC 3.2.1.52). Catalysed by hexosaminidase: HYN43_024920, HYN43_012680, HYN43_027070, HYN43_002150, HYN43_002220, HYN43_006660, HYN43_006855.
D-Glucosylsphingosine => Sphingosine. D-Glucosylsphingosine + H2O <=> D-Glucose + Sphingosine (R13178, EC 3.2.1.45). Catalysed by glucosylceramidase: HYN43_000880, HYN43_014790, HYN43_023980, HYN43_023990, HYN43_024240.
